A KEGG organism pathway
Organism: Sulfurimonas sp. CVO (Prokaryotes > Bacteria > Campylobacterota > Sulfurimonas)
Projected from a reference pathway through KEGG orthologs, so not all of it need apply to this organism.

## Reactions
  Phenol => 4-Hydroxybenzoate. 4-Hydroxybenzoate <=> Phenol + CO2 (R01238, EC 4.1.1.61). Catalysed by flavin prenyltransferase: CVO_04740.
  Links 4-Nitrobenzoate and 4-Hydroxylaminobenzoate. 4-Nitrobenzoate + 2 NADPH + 2 H+ <=> 4-Hydroxylaminobenzoate + 2 NADP+ + H2O (R13557, EC 1.7.1.-). Catalysed by 4-nitrobenzoate reductase: CVO_04730.

Name of this pathway: Aminobenzoate degradation - Sulfurimonas sp. CVO
KEGG pathway sulc00627
Class: Metabolism > Xenobiotics biodegradation and metabolism
